PCDH19: predicted functional interactions
Reactome functional interaction network. Organism: Homo sapiens.

PCDH19 has a predicted functional interaction (classifier score) with PCDH12 (0.92), PCDH17 (0.89), PCDHA13 (0.89), PCDHGB1 (0.97), PCDHGB7 (0.89).